Efferocytosis - Eublepharis macularius (Leopard gecko)
KEGG pathway emc04148
Organism: Eublepharis macularius (Leopard gecko) (Eukaryotes > Animals > Reptiles > Squamata)
Derived from the reference map by orthology, which does not show that the pathway is active here.
Class: Cellular Processes > Transport and catabolism

## Interactions and regulation (reference wiring, genes placed by orthology)
- Key: -> activation, -| inhibition, => induced expression, =| repressed expression, --- binding, -+- dissociation, ..> indirect effect, -/- lost interaction, ... state change.
- CASP3 -> XKR9 group (XKR9, XKR7, XKR4, XKR6)
- CASP3 -| ATP8A2 group (ATP8A2, ATP8A1, ATP11A, ATP11B, ATP11C)
- XKR9 group --- BSG
- XKR9 group ... Phosphatidylserine
- Phosphatidylserine --- MFGE8; GAS6; PROS1; ADGRB1; 129327609 [TIMD4]; STAB1/STAB2
- MFGE8 --- ITGAV
- ITGAV --- ITGB3/ITGB5
- ITGB3/ITGB5 --- PTK2
- PTK2 phosphorylates BCAR1
- BCAR1 --- CRKL/CRK/129340736 [CRK]
- CRKL/CRK/129340736 [CRK] -> DOCK1 (binding/association)
- DOCK1 -> RAC1
- RAC1 -> ABCA7/ABCA1
- GAS6 --- MERTK; AXL; TYRO3
- MERTK -> MAPK3/MAPK1 (indirect effect)
- MAPK3/MAPK1 => PTGS2; ATP2A1/ATP2A2/ATP2A3 (indirect effect)
- PTGS2 -> Prostaglandin E2 (indirect effect)
- Prostaglandin E2 -> PTGER2/PTGER4
- PTGER2/PTGER4 -> CREB1 (indirect effect)
- CREB1 => TGFB1
- ATP2A1/ATP2A2/ATP2A3 -| CAMK2A group (CAMK2A, CAMK2G, CAMK2D, CAMK2B) (indirect effect)
- CAMK2A group phosphorylates MAPK14 group (MAPK14, MAPK13, 129335412 [P38], 129335413 [P38])
- MAPK14 group phosphorylates MAPKAPK2
- MAPKAPK2 ... ALOX5 (phosphorylation)
- AXL --- ELMO1
- ELMO1 --- DOCK1
- TYRO3 --- ELMO1
- PROS1 --- MERTK; TYRO3
- ADGRB1 --- ELMO1
- 129327609 [TIMD4] -> RAC1
- STAB1/STAB2 --- GULP1
- GULP1 -> RAC1
- ATP8A2 group ... Phosphatidylserine
- ATP --- P2RY2/P2RY6/P2RY12
- UTP --- P2RY2/P2RY6/P2RY12
- Sphingosine 1-phosphate --- S1PR1
- S1PR1 -> NFATC2 group (NFATC2, NFATC1, NFATC3, NFATC4)
- NFATC2 group => HIF1A/ARNT
- HIF1A/ARNT => EPO
- EPO --- EPOR
- EPOR -> JAK2
- JAK2 phosphorylates MAPK3/MAPK1
- MAPK3/MAPK1 -> CEBPB
- CEBPB => PPARG
- PPARG --- RXRA
- PPARG => MERTK; GAS6; MFGE8; CD36
- THBS1 --- CD36
- CD36 -> MAP2K1/MAP2K2 (indirect effect)
- MAP2K1/MAP2K2 phosphorylates MAPK3/MAPK1
- ANO6 group (ANO6, ANO3, ANO4, ANO5, ANO9) ... Phosphatidylserine
- CALR3/CALR/129330010 [CALR] --- LRP1; C1QA/C1QB/C1QC
- C1QA/C1QB/C1QC --- LRP1; SCARF1
- LRP1 --- GULP1
- SCARF1 --- GULP1
- CD47 --- 129330157 [SIRPA_B1_G]/129330436 [SIRPA_B1_G]/129330439 [SIRPA_B1_G]
- 129330157 [SIRPA_B1_G]/129330436 [SIRPA_B1_G]/129330439 [SIRPA_B1_G] -> PTPN6; PTPN11/129345105 [PTPN11]; PECAM1
- PECAM1 -> PTPN6
- PECAM1 --- PECAM1
- 129337840 [CX3CR1] => MERTK (indirect effect)
- ADAM17 group (ADAM17, ADAM10, ADAM9, 129331788 [ADAM9]) -| MERTK
- MEGF10/MEGF11 --- C1QA/C1QB/C1QC; GULP1
- RAB5A/RAB5B/RAB5C --- TGFBRAP1 group (TGFBRAP1, VPS8, VPS11, VPS16, VPS18, VPS33A)
- S-Adenosyl-L-methionine -> DNMT3A
- DNMT3A -| DUSP8 group (DUSP8, DUSP7, DUSP5, DUSP4, DUSP2, DUSP16) (indirect effect)
- DUSP8 group -| MAPK3/MAPK1
- NAD+ -> SIRT1
- SIRT1 -> PBX1
- PBX1 => IL10
- SLC66A1 ... L-Arginine
- VPS11 group (VPS11, VPS16, VPS18, VPS33A, VPS39, VPS41) --- RAB7A/RAB7B/129346020 [RAB7A]
- 129331688 [LIPA] group (129331688 [LIPA], 129331931 [LIPA], 129332235 [LIPA], 129332276 [LIPA]) -> NR1H3/NR1H2; PPARD/PPARG
- NR1H3/NR1H2 => ABCA7/ABCA1; TGFB1
- PLA2G15 -> PPARD/PPARG

## Genes
- 129344022: LOW QUALITY PROTEIN: cytochrome b-c1 complex subunit Rieske, mitochondrial [K00411; EC 7.1.1.8]
- ALOX5 (129333365): polyunsaturated fatty acid 5-lipoxygenase [K00461; EC 1.13.11.34]
- 129331688: gastric triacylglycerol lipase-like [K01052; EC 3.1.1.13]
- 129331931: putative lysosomal acid lipase/cholesteryl ester hydrolase [K01052; EC 3.1.1.13]
- 129332235: putative lysosomal acid lipase/cholesteryl ester hydrolase [K01052; EC 3.1.1.13]
- 129332276: lipase member N-like [K01052; EC 3.1.1.13]
- 129345099: caspase-1-like [K01370; EC 3.4.22.36]
- ARG2 (129324917): arginase-2, mitochondrial [K01476; EC 3.5.3.1]
- ODC1 (129331005): ornithine decarboxylase [K01581; EC 4.1.1.17]
- CASP3 (129337174): caspase-3 [K02187; EC 3.4.22.56]
- PANX1 (129326570): pannexin 1 [K03443]
- PROS1 (129325679): protein S [K03908]
- C1QA (129344719): complement C1q subcomponent subunit A [K03986]
- C1QB (129344662): complement C1q subcomponent subunit B [K03987]
- C1QC (129344643): complement C1q subcomponent subunit C [K03988]
- 129337840: CX3C chemokine receptor 1 [K04192]
- PTGER2 (129324605): prostaglandin E receptor 2 [K04259]
- PTGER4 (129334722): prostaglandin E receptor 4 [K04261]
- P2RY2 (129326658): P2Y purinoceptor 2 [K04269]
- P2RY6 (129325465): P2Y purinoceptor 6 [K04272]
- S1PR1 (129329962): sphingosine 1-phosphate receptor 1 [K04288]
- P2RY12 (129332621): P2Y purinoceptor 12 [K04298]
- MAP2K1 (129345582): dual specificity mitogen-activated protein kinase kinase 1 [K04368; EC 2.7.12.2]
- MAP2K2 (129330130): dual specificity mitogen-activated protein kinase kinase 2 [K04369; EC 2.7.12.2]
- MAPK3 (129338355): mitogen-activated protein kinase 3 [K04371; EC 2.7.11.24]
- MAPK1 (129341079): mitogen-activated protein kinase 1 [K04371; EC 2.7.11.24]
- RAC1 (129338335): ras-related C3 botulinum toxin substrate 1 isoform X1 [K04392]
- CASP7 (129332553): caspase-7 [K04397; EC 3.4.22.60]
- 129342299: caspase-7-like [K04397; EC 3.4.22.60]
- 129340736: C-crk adapter molecule crk [K04438]
- CRKL (129341313): crk-like protein [K04438]
- CRK (129344785): adapter molecule crk isoform X1 [K04438]
- MAPK14 (129329834): mitogen-activated protein kinase 14 isoform X1 [K04441; EC 2.7.11.24]
- MAPK13 (129330113): mitogen-activated protein kinase 13 [K04441; EC 2.7.11.24]
- 129335412: mitogen-activated protein kinase 11-like isoform X1 [K04441; EC 2.7.11.24]
- 129335413: mitogen-activated protein kinase 12-like isoform X1 [K04441; EC 2.7.11.24]
- MAPKAPK2 (129331073): MAP kinase-activated protein kinase 2 [K04443; EC 2.7.11.1]
- NFATC1 (129333326): nuclear factor of activated T-cells, cytoplasmic 1 [K04446]
- JAK2 (129334950): tyrosine-protein kinase JAK2 isoform X1 [K04447; EC 2.7.10.2]
- DUSP8 (129324471): dual specificity protein phosphatase 8 isoform X1 [K04459; EC 3.1.3.16, 3.1.3.48]
- DUSP7 (129327518): dual specificity protein phosphatase 7 [K04459; EC 3.1.3.16, 3.1.3.48]
- DUSP5 (129331678): dual specificity protein phosphatase 5 [K04459; EC 3.1.3.16, 3.1.3.48]
- DUSP4 (129334564): dual specificity protein phosphatase 4 [K04459; EC 3.1.3.16, 3.1.3.48]
- DUSP2 (129341837): dual specificity protein phosphatase 2 [K04459; EC 3.1.3.16, 3.1.3.48]
- DUSP16 (129344190): dual specificity protein phosphatase 16 [K04459; EC 3.1.3.16, 3.1.3.48]
- PPARD (129330614): peroxisome proliferator-activated receptor delta [K04504]
- CAMK2A (129326894): calcium/calmodulin-dependent protein kinase type II subunit alpha [K04515; EC 2.7.11.17]
- CAMK2G (129332076): calcium/calmodulin-dependent protein kinase type II subunit gamma isoform X1 [K04515; EC 2.7.11.17]
- CAMK2D (129336885): calcium/calmodulin-dependent protein kinase type II subunit delta isoform X1 [K04515; EC 2.7.11.17]
- CAMK2B (129341994): calcium/calmodulin-dependent protein kinase type II subunit beta isoform X1 [K04515; EC 2.7.11.17]
- LRP1 (129346080): LOW QUALITY PROTEIN: prolow-density lipoprotein receptor-related protein 1 [K04550]
- ADGRB1 (129334015): adhesion G protein-coupled receptor B1 [K04596]
- SPHK1 (129328650): sphingosine kinase 1 [K04718; EC 2.7.1.91]
- SPHK2 (129340296): sphingosine kinase 2 [K04718; EC 2.7.1.91]
- EPOR (129346597): erythropoietin receptor [K05079]
- AXL (129343334): LOW QUALITY PROTEIN: tyrosine-protein kinase receptor UFO [K05115; EC 2.7.10.1]
- TYRO3 (129324461): tyrosine-protein kinase receptor TYRO3 [K05116; EC 2.7.10.1]
- MERTK (129333173): tyrosine-protein kinase Mer isoform X1 [K05117; EC 2.7.10.1]
- EPO (129340425): erythropoietin [K05437]
- IL10 (129330396): interleukin-10 [K05443]
- GAS6 (129326111): growth arrest-specific 6 [K05464]
- ABCA7 (129329880): ATP-binding cassette, subfamily A (ABC1), member 1 [K05641]
- ABCA1 (129334339): ATP-binding cassette, subfamily A (ABC1), member 1 [K05641]
- PTPN6 (129345591): tyrosine-protein phosphatase non-receptor type 6 isoform X1 [K05697; EC 3.1.3.48]
- PTK2 (129333879): focal adhesion kinase 1 isoform X1 [K05725; EC 2.7.10.2]
- BCAR1 (129344103): breast cancer anti-estrogen resistance 1 [K05726]
- ATP2A1 (129338560): sarcoplasmic/endoplasmic reticulum calcium ATPase 1 isoform X1 [K05853; EC 7.2.2.10]
- ATP2A2 (129341498): sarcoplasmic/endoplasmic reticulum calcium ATPase 2 isoform X1 [K05853; EC 7.2.2.10]
- ATP2A3 (129344587): sarcoplasmic/endoplasmic reticulum calcium ATPase 3 [K05853; EC 7.2.2.10]
- CREB1 (129323822): cyclic AMP-responsive element-binding protein 1 isoform X1 [K05870]
- ADAM17 (129333377): disintegrin and metalloproteinase domain-containing protein 17 [K06059; EC 3.4.24.86]
- PLA2G15 (129344244): phospholipase A2 group XV isoform X1 [K06129; EC 3.1.1.5]
- CD36 (129335690): platelet glycoprotein 4 isoform X1 [K06259]
- CD47 (129326604): leukocyte surface antigen CD47 isoform X1 [K06266]
- PECAM1 (129346196): platelet endothelial cell adhesion molecule isoform X1 [K06471]
- ITGAV (129323943): integrin alpha-V [K06487]
- ITGB3 (129338738): integrin beta-3 [K06493]
- BSG (129331186): basigin [K06535]
- 129330157: signal-regulatory protein beta-1-like [K06551]
- 129330436: tyrosine-protein phosphatase non-receptor type substrate 1-like [K06551]
- 129330439: signal-regulatory protein beta-1-like [K06551]
- ITGB5 (129324305): integrin beta-5 [K06588]
- ADAM10 (129345312): disintegrin and metalloproteinase domain-containing protein 10 isoform X1 [K06704; EC 3.4.24.81]
- 129331788: disintegrin and metalloproteinase domain-containing protein 9-like isoform X1 [K06834; EC 3.4.24.-]
- ADAM9 (129342142): disintegrin and metalloproteinase domain-containing protein 9 isoform X1 [K06834; EC 3.4.24.-]
- PTPN11 (129341211): tyrosine-protein phosphatase non-receptor type 11 [K07293; EC 3.1.3.48]
- 129345105: tyrosine-protein phosphatase non-receptor type 11-like [K07293; EC 3.1.3.48]
- SLC2A1 (129344518): MFS transporter, SP family, solute carrier family 2 (facilitated glucose transporter), member 1 [K07299]
- RAB14 (129342434): ras-related protein Rab-14 [K07881]
- RAB5A (129337575): ras-related protein Rab-5A [K07887]
- RAB5B (129346087): ras-related protein Rab-5B [K07888]
- RAB5C (129340294): ras-related protein Rab-5C [K07889]
- RAB7A (129328204): ras-related protein Rab-7a [K07897; EC 3.6.5.2]
- 129346020: ras-related protein Rab-7a-like [K07897; EC 3.6.5.2]
- RAB7B (129331155): ras-related protein Rab-7b isoform X1 [K07898]
- RAB17 (129327470): ras-related protein Rab-17 [K07909]
- 129330010: calreticulin [K08057]
- CALR3 (129330216): calreticulin-3 isoform X1 [K08057]
- CALR (129346157): calreticulin [K08057]
- SLC16A1 (129330681): monocarboxylate transporter 1 [K08179]
- HIF1A (129324071): hypoxia-inducible factor 1 alpha [K08268]
- GPR132 (129324821): G protein-coupled receptor 132 [K08426]
- RXRA (129341972): retinoid X receptor alpha [K08524]
- PPARG (129328994): peroxisome proliferator-activated receptor gamma [K08530]
- NR1H2 (129340722): liver X receptor beta [K08535]
- NR1H3 (129324312): liver X receptor alpha [K08536]
- CPT1A (129323839): carnitine O-palmitoyltransferase 1, liver isoform isoform X1 [K08765; EC 2.3.1.21]
- CPT1C (129340270): carnitine O-palmitoyltransferase 1, brain isoform isoform X1 [K08765; EC 2.3.1.21]
- ARNT (129342354): aryl hydrocarbon receptor nuclear translocator [K09097]
- PBX1 (129330024): pre-B-cell leukemia transcription factor 1 [K09355]
- CEBPB (129330941): CCAAT/enhancer binding protein (C/EBP), beta [K10048]
- CH25H (129332579): cholesterol 25-hydroxylase [K10223; EC 1.14.99.38]
- SIRT1 (129332073): NAD-dependent protein deacetylase sirtuin-1 [K11411; EC 2.3.1.286]
- PTGS2 (129331394): prostaglandin G/H synthase 2 [K11987; EC 1.14.99.1]
- ELMO1 (129337843): engulfment and cell motility protein 1 [K12366]
- SGK1 (129325950): serine/threonine-protein kinase Sgk1 isoform X1 [K13302; EC 2.7.11.1]
- TGFB1 (129343744): transforming growth factor beta-1 proprotein [K13375]
- DOCK1 (129332948): dedicator of cytokinesis protein 1 [K13708]
- ATP8A2 (129325595): phospholipid-transporting ATPase IB [K14802; EC 7.6.2.1]
- ATP8A1 (129336672): phospholipid-transporting ATPase IA [K14802; EC 7.6.2.1]
- THBS1 (129323749): thrombospondin-1 [K16857]
- MFGE8 (129345605): lactadherin isoform X1 [K17253]
- NFATC2 (129330422): nuclear factor of activated T-cells, cytoplasmic 2 [K17332]
- NFATC3 (129343937): nuclear factor of activated T-cells, cytoplasmic 3 [K17333]
- NFATC4 (129338764): nuclear factor of activated T-cells, cytoplasmic 4 [K17334]
- DNMT3A (129336152): DNA (cytosine-5)-methyltransferase 3A isoform X1 [K17398; EC 2.1.1.37]
- STAB2 (129335954): stabilin-2 [K19013]
- STAB1 (129327505): stabilin-1 [K19020]
- ANO5 (129325120): anoctamin-5 [K19480]
- ANO3 (129324871): anoctamin-3 [K19498]
- ANO4 (129335756): anoctamin-4 [K19499]
- ANO6 (129335500): anoctamin-6 [K19500]
- ANO9 (129325246): anoctamin-9 [K19503]
- CPT1B (129335448): carnitine O-palmitoyltransferase 1, muscle isoform isoform X1 [K19523; EC 2.3.1.21]
- TGFBRAP1 (129326086): transforming growth factor-beta receptor-associated protein 1 isoform X1 [K20177]
- VPS8 (129331774): vacuolar protein sorting-associated protein 8 homolog isoform X1 [K20178]
- VPS11 (129342127): vacuolar protein sorting-associated protein 11 homolog isoform X1 [K20179]
- VPS16 (129337042): vacuolar protein sorting-associated protein 16 homolog [K20180]
- VPS18 (129324921): vacuolar protein sorting-associated protein 18 homolog isoform X1 [K20181]
- VPS33A (129341495): vacuolar protein sorting-associated protein 33A [K20182]
- VPS39 (129324270): vam6\/Vps39-like protein isoform X1 [K20183]
- VPS41 (129337729): vacuolar protein sorting-associated protein 41 homolog isoform X1 [K20184]
- GULP1 (129324992): PTB domain-containing engulfment adapter protein 1 isoform X1 [K23285]
- SLC66A1 (129344567): solute carrier family 66 (lysosomal lysine-arginine transporter), member 1 [K23678]
- MEGF10 (129334957): multiple epidermal growth factor-like domains protein 10 [K24068]
- MEGF11 (129345521): multiple epidermal growth factor-like domains protein 11 isoform X1 [K24068]
- SCARF1 (129344919): scavenger receptor class F member 1 [K24318]
- XKR7 (129330447): XK-related protein 4/6/7 [K26811]
- XKR4 (129333643): XK-related protein 4/6/7 [K26811]
- XKR6 (129338436): XK-related protein 4/6/7 [K26811]
- XKR9 (129333024): XK-related protein 9 [K26814]
- ATP11A (129325869): phospholipid-transporting ATPase IH [K26934; EC 7.6.2.1]
- ATP11B (129331900): phospholipid-transporting ATPase IF isoform X1 [K26934; EC 7.6.2.1]
- ATP11C (129341055): phospholipid-transporting ATPase IG isoform X1 [K26934; EC 7.6.2.1]
- 129327609: T-cell immunoglobulin and mucin domain-containing protein 4 [K26936]
